EMBL GEMs Clostridium autoethanogenum DSM 10061: genome-scale metabolic model of Clostridium autoethanogenum DSM 10061
Built automatically with CarveMe from the RefSeq genome (Machado et al. 2018, PMID 30192979).

The model has 1202 reactions, 922 metabolites and 808 genes. Metabolites by compartment: cytosol 681, extracellular space 132, periplasm 109.
The model file names no subsystems; reactions are grouped by the subsystem or pathway that their identifiers have in BiGG, VMH, KEGG or MetaCyc, so a group may be only a fragment of its pathway.

Subsystems (reactions, genes):
- Exchange and demand reactions: 135, 0
- Cofactor and Prosthetic Group Biosynthesis: 111, 104
- Cell Envelope Biosynthesis: 102, 47
- Glycerophospholipid metabolism: 87, 12
- Nucleotide Salvage Pathway: 85, 63
- Transport: 77, 120
- Alternate Carbon Metabolism: 59, 61
- Transport, Inner Membrane: 54, 32
- Transport, Outer Membrane Porin: 46, 1
- Transport, extracellular: 32, 25
- Membrane Lipid Metabolism: 27, 7
- Inorganic Ion Transport and Metabolism: 24, 9
- Arginine and proline metabolism: 23, 20
- Purine and Pyrimidine Biosynthesis: 22, 29
- Tyrosine, Tryptophan, and Phenylalanine Metabolism: 20, 26
- Reactions with no subsystem: 17, 26
- Histidine metabolism: 16, 18
- Valine, leucine, and isoleucine metabolism: 15, 16
- Threonine and Lysine Metabolism: 14, 23
- Methionine Metabolism: 13, 13
- Glycolysis / Gluconeogenesis: 13, 21
- Folate Metabolism: 13, 14
- Pyruvate metabolism: 12, 19
- Cysteine Metabolism: 11, 10
- Pentose phosphate pathway: 10, 15
- Transport, Outer Membrane: 9, 1
- Citric Acid Cycle: 9, 15
- Glycine and Serine Metabolism: 8, 17
- Energy Metabolism: 8, 18
- Alanine and Aspartate Metabolism: 7, 13
- Oxidative Phosphorylation: 5, 3
- Amino acids and related molecules: 4, 3
- Methylglyoxal Metabolism: 4, 6
- Wood Ljungadhl Pathway: 4, 6
- Fructose and mannose metabolism: 4, 4
- Anaplerotic Reactions: 4, 6
- Lipopolysaccharide Biosynthesis / Recycling: 4, 0
- Fatty Acid Degradation: 3, 2
- Nucleotide Metabolism: 3, 3
- Nitrogen metabolism: 3, 8
- Pyrimidine metabolism: 3, 3
- Galactose metabolism: 3, 0
- Glutamate metabolism: 3, 4
- Murein Biosynthesis: 3, 4
- NAD Metabolism: 3, 3
- Murein Recycling: 2, 3
- Glycerolipid metabolism: 2, 3
- Purine metabolism: 2, 2
- Alanine, aspartate and glutamate metabolism: 2, 2
- Butanoate metabolism: 2, 1
- cyanophycin metabolism: 2, 2
- Folate biosynthesis: 2, 2
- Riboflavin metabolism: 2, 2
- Fatty acid activation: 2, 1
- Fatty Acid Metabolism: 2, 0
- Sulfur metabolism: 2, 0
- Carbohydrates and related molecules: 2, 0
- Glyoxylate and dicarboxylate metabolism: 2, 2
- Central Metabolism: 2, 2
- Biomass and maintenance functions: 2, 3
- Amino Acid Metabolism: 2, 4
- Glycine, serine, alanine, and threonine metabolism: 2, 1
- Urea cycle and metabolism of amino groups: 1, 0
- Pentose and glucuronate interconversions: 1, 1
- Aminosugars metabolism: 1, 0
- Carbohydrate Metabolism: 1, 1
- Vitamins & Cofactor Biosynthesis: 1, 1
- Vitamins and Cofactor Biosynthesis: 1, 1
- IMP Biosynthesis: 1, 1
- 1 2 Propanediol Catabolism: 1, 1
- Phenylalanine, tyrosine and tryptophan biosynthesis: 1, 2
- Urea cycle/amino group metabolism: 1, 1
- Cellulose Metabolism: 1, 1
- Pyrimidine catabolism: 1, 1
- Methane metabolism: 1, 2
- Phosphate and sulfur: 1, 0
- Membrane bioenergetics: 1, 1
- Glycine, serine and threonine metabolism: 1, 5
- One carbon pool by folate: 1, 1
- Putative Transporters: 1, 1
- Glyoxylate Metabolism: 1, 0
- Calvin cycle/Pentose phosphate pathway: 1, 0
- Nitrite metabolism: 1, 2
- Tyrosine metabolism: 1, 1
- Terpenoid backbone biosynthesis: 1, 0
- Citrate cycle (TCA cycle): 1, 1
- Photosynthesis: 1, 1
- Nicotinate and nicotinamide metabolism: 1, 1
- Nitrate Reduction Pathway: 1, 3
- Photorespiration/Glyoxylate Degredation: 1, 1
- TCA cycle: 1, 1
- Secondary transporters: 1, 1
- Cofactor Metabolism: 1, 0
- Glycogen and sucrose metabolism: 1, 1
- SUCC transport: 1, 1
- Thiamine metabolism: 1, 1
- Tryptophan metabolism: 1, 3
- Aminosugar metabolism: 1, 2

Biomass reaction Biomass reaction: 0.000215957 10-Formyltetrahydrofolate + 0.497466 L-Alanine + 0.000215957 S-Adenosyl-L-methionine + 0.286451 L-Arginine + 0.233442 L-Asparagine + 0.233442 L-Aspartate + 52.4155 ATP + 0.00504062 Calcium + 0.00504062 Chloride + 0.000557809 Coenzyme A + 9.68419e-05 Co2+ + 0.129292 CTP + 0.000686609 Cu2+ + 0.0886878 L-Cysteine + 0.0253397 DATP + 0.0261638 DCTP + 0.0261638 DGTP + 0.0253397 DTTP + 0.000215957 Flavin adenine dinucleotide oxidized + 0.00650293 Fe2+ + 0.00756142 Fe3+ + 0.254849 L-Glutamine + 0.254849 L-Glutamate + 0.59329 Glycine + 0.208303 GTP + 47.0666 H2O + 0.0917461 L-Histidine + 0.281354 L-Isoleucine + 0.189029 Potassium + 0.436303 L-Leucine + 0.332324 L-Lysine + 0.148832 L-Methionine + 0.00840103 Magnesium + 0.000215957 5,10-Methylenetetrahydrofolate + 0.000669178 Mn2+ + 9.68419e-05 Menaquinol 8 + 0.00177318 Nicotinamide adenine dinucleotide + 0.000432883 Nicotinamide adenine dinucleotide phosphate + 0.179414 L-Phenylalanine + 0.214074 L-Proline + 0.000215957 Pyridoxal 5'-phosphate + 0.000215957 Riboflavin + 0.208977 L-Serine + 0.004201 Sulfate + 0.000215957 5,6,7,8-Tetrahydrofolate + 0.000215957 Thiamine diphosphate + 0.245675 L-Threonine + 0.0550478 L-Tryptophan + 0.133541 L-Tyrosine + 0.0968419 Undecaprenyl-diphospho-N-acetylmuramoyl-(N-acetylglucosamine)-L-ala-D-glu-meso-2,6-diaminopimeloyl-D-ala-D-ala + 0.139553 UTP + 0.409798 L-Valine + 0.000330231 Zinc => 52.2462 ADP + 52.2462 H+ + 52.242 Phosphate + 0.749462 Diphosphate